L-leucine degradation in Octopus sinensis

Class: Amino-acid degradation. Proteins placed by automatic annotation (unreviewed entries).

Sub-pathway: (S)-3-hydroxy-3-methylglutaryl-CoA from 3-isovaleryl-CoA
Step 1 of 3: isovaleryl-CoA dehydrogenase (EC 1.3.8.4); short-chain acyl-CoA dehydrogenase (EC 1.3.8.1). Genes: LOC115223834 (A0A6P7TN00)
  3-methylbutanoyl-CoA + oxidized [electron-transfer flavoprotein] + H(+) = 3-methylbut-2-enoyl-CoA + reduced [electron-transfer flavoprotein] [RHEA:12276]
  pentanoyl-CoA + oxidized [electron-transfer flavoprotein] + H(+) = (2E)-pentenoyl-CoA + reduced [electron-transfer flavoprotein] [RHEA:43456]
  hexanoyl-CoA + oxidized [electron-transfer flavoprotein] + H(+) = (2E)-hexenoyl-CoA + reduced [electron-transfer flavoprotein] [RHEA:43464]
  butanoyl-CoA + oxidized [electron-transfer flavoprotein] + H(+) = (2E)-butenoyl-CoA + reduced [electron-transfer flavoprotein] [RHEA:24004]
Step 2 of 3: methylcrotonoyl-CoA carboxylase (EC 6.4.1.4). Genes: LOC115216722 (A0A6P7SW23), LOC115226548 (A0A6P7TU42)
  3-methylbut-2-enoyl-CoA + hydrogencarbonate + ATP = 3-methyl-(2E)-glutaconyl-CoA + ADP + phosphate + H(+) [RHEA:13589]
